DTMP biosynthesis via salvage pathway in Geotrypetes seraphini

Class: Pyrimidine metabolism. Proteins placed by automatic annotation (unreviewed entries).

Sub-pathway: dTMP from thymine
Step 1 of 2: thymidine phosphorylase (EC 2.4.2.4); pyrimidine-nucleoside phosphorylase (EC 2.4.2.2). Genes: TYMP (A0A6P8S9N1)
  thymidine + phosphate = 2-deoxy-alpha-D-ribose 1-phosphate + thymine [RHEA:16037]
